A KEGG organism pathway
Organism: Sinorhizobium kummerowiae (Prokaryotes > Bacteria > Alphaproteobacteria > Sinorhizobium)
Projected from a reference pathway through KEGG orthologs, so not all of it need apply to this organism.

## Reaction sequence 1
1. Pantothenate => D-4'-Phosphopantothenate. ATP + Pantothenate <=> ADP + D-4'-Phosphopantothenate (R03018, EC 2.7.1.33). Catalysed by type I pantothenate kinase: coaA (PZL22_003658).
2. D-4'-Phosphopantothenate => (R)-4'-Phosphopantothenoyl-L-cysteine. CTP + D-4'-Phosphopantothenate + L-Cysteine <=> CMP + Diphosphate + (R)-4'-Phosphopantothenoyl-L-cysteine (R04231, EC 6.3.2.5). Catalysed by phosphopantothenoylcysteine decarboxylase / phosphopantothenate---cysteine ligase: coaBC (PZL22_003975).
3. (R)-4'-Phosphopantothenoyl-L-cysteine => Pantetheine 4'-phosphate. (R)-4'-Phosphopantothenoyl-L-cysteine <=> Pantetheine 4'-phosphate + CO2 (R03269, EC 4.1.1.36). Catalysed by phosphopantothenoylcysteine decarboxylase / phosphopantothenate---cysteine ligase: coaBC.
4. Pantetheine 4'-phosphate <=> Dephospho-CoA. ATP + Pantetheine 4'-phosphate <=> Diphosphate + Dephospho-CoA (R03035, EC 2.7.7.3). Catalysed by pantetheine-phosphate adenylyltransferase: coaD (PZL22_001746).
5. Dephospho-CoA => CoA. ATP + Dephospho-CoA <=> ADP + CoA (R00130, EC 2.7.1.24). Catalysed by dephospho-CoA kinase: coaE (PZL22_003614).

## Reaction sequence 2
1. Uracil <=> 5,6-Dihydrouracil. 5,6-Dihydrouracil + NAD+ <=> Uracil + NADH + H+ (R00977, EC 1.3.1.1). Catalysed by dihydropyrimidine dehydrogenase (NAD+) subunit PreT: PZL22_002780; dihydropyrimidine dehydrogenase (NAD+) subunit PreA: preA (PZL22_002781).
2. 5,6-Dihydrouracil => 3-Ureidopropionate. 5,6-Dihydrouracil + H2O <=> 3-Ureidopropionate (R02269, EC 3.5.2.2). Catalysed by dihydropyrimidinase: hydA (PZL22_002787).
3. 3-Ureidopropionate => beta-Alanine. 3-Ureidopropionate + H2O <=> beta-Alanine + CO2 + Ammonia (R00905, EC 3.5.1.6). Catalysed by beta-ureidopropionase / N-carbamoyl-L-amino-acid hydrolase: PZL22_000481, PZL22_002786.
4. New starting compound: Thymine => (R)-5,6-Dihydrothymine. (R)-5,6-Dihydrothymine + NAD+ <=> Thymine + NADH + H+ (R11026, EC 1.3.1.1). Catalysed by dihydropyrimidine dehydrogenase (NAD+) subunit PreT: PZL22_002780; dihydropyrimidine dehydrogenase (NAD+) subunit PreA: preA.
5. (R)-5,6-Dihydrothymine => (R)-3-Ureidoisobutyrate. (R)-5,6-Dihydrothymine + H2O <=> (R)-3-Ureidoisobutyrate (R03055, EC 3.5.2.2). Catalysed by dihydropyrimidinase: hydA.
6. (R)-3-Ureidoisobutyrate => (R)-3-Amino-2-methylpropanoate. (R)-3-Ureidoisobutyrate + H2O <=> (R)-3-Amino-2-methylpropanoate + CO2 + Ammonia (R04666, EC 3.5.1.6). Catalysed by beta-ureidopropionase / N-carbamoyl-L-amino-acid hydrolase: PZL22_000481, PZL22_002786.

## Reaction sequence 3 (genes listed for only part of it)
1. L-Valine <=> 3-Methyl-2-oxobutanoic acid. L-Valine + 2-Oxoglutarate <=> 3-Methyl-2-oxobutanoic acid + L-Glutamate (R01214, EC 2.6.1.42). Catalysed by branched-chain amino acid aminotransferase: PZL22_003837, PZL22_004588.
2. 3-Methyl-2-oxobutanoic acid => 2-Dehydropantoate. 5,10-Methylenetetrahydrofolate + 3-Methyl-2-oxobutanoic acid + H2O <=> Tetrahydrofolate + 2-Dehydropantoate (R01226, EC 2.1.2.11). Catalysed by 3-methyl-2-oxobutanoate hydroxymethyltransferase: panB (PZL22_002496), PZL22_006008.
3. 2-Dehydropantoate <=> (R)-Pantoate. Reaction R02472. No gene is listed for this step.
4. New starting compound: L-Aspartate => beta-Alanine. Reaction R00489. No gene is listed for this step.
5. (R)-Pantoate + beta-Alanine => Pantothenate. ATP + (R)-Pantoate + beta-Alanine <=> AMP + Diphosphate + Pantothenate (R02473, EC 6.3.2.1). Catalysed by pantoate--beta-alanine ligase: panC (PZL22_002497).

## Further reactions
* 3-Aminopropanal => beta-Alanine. 3-Aminopropanal + NAD+ + H2O <=> beta-Alanine + NADH + H+ (R00904, EC 1.2.1.3). Catalysed by aldehyde dehydrogenase (NAD+): PZL22_000065, PZL22_002839, PZL22_005228, PZL22_005628.
* Pantetheine 4'-phosphate <=> Dephospho-CoA. Dephospho-CoA + H2O <=> Pantetheine 4'-phosphate + AMP (R03036, EC 3.6.1.9). Catalysed by nucleoside triphosphate diphosphatase: mazG (PZL22_001627).
* CoA + Apo-[acyl-carrier protein] => Acyl-carrier protein + Adenosine 3',5'-bisphosphate. CoA + Apo-[acyl-carrier protein] <=> Adenosine 3',5'-bisphosphate + Acyl-carrier protein (R01625, EC 2.7.8.7). Catalysed by holo-[acyl-carrier protein] synthase: acpS (PZL22_004688).
* Pyruvate => (S)-2-Acetolactate. (S)-2-Acetolactate + CO2 <=> 2 Pyruvate (R00226, EC 2.2.1.6). Catalysed by acetolactate synthase I/II/III large subunit: PZL22_002447, PZL22_002542, PZL22_004171, PZL22_006226; acetolactate synthase I/III small subunit: ilvN (PZL22_002446).
* (S)-2-Acetolactate => (R)-2,3-Dihydroxy-3-methylbutanoate. (R)-2,3-Dihydroxy-3-methylbutanoate + NADP+ <=> (S)-2-Acetolactate + NADPH + H+ (R04439, EC 1.1.1.86). Catalysed by ketol-acid reductoisomerase: ilvC (PZL22_002401).
* (R)-2,3-Dihydroxy-3-methylbutanoate => 3-Methyl-2-oxobutanoic acid. (R)-2,3-Dihydroxy-3-methylbutanoate <=> 3-Methyl-2-oxobutanoic acid + H2O (R04441, EC 4.2.1.9). Catalysed by dihydroxy-acid dehydratase: ilvD (PZL22_003144).
* Pantetheine => Pantetheine 4'-phosphate. ATP + Pantetheine <=> ADP + Pantetheine 4'-phosphate (R02971, EC 2.7.1.33). Catalysed by type I pantothenate kinase: coaA.
* N-((R)-Pantothenoyl)-L-cysteine => (R)-4'-Phosphopantothenoyl-L-cysteine. ATP + N-((R)-Pantothenoyl)-L-cysteine <=> ADP + (R)-4'-Phosphopantothenoyl-L-cysteine (R04391, EC 2.7.1.33). Catalysed by type I pantothenate kinase: coaA.

## Compounds on the reference map, across all species
CoA; Pyruvate; L-Aspartate; Adenosine 3',5'-bisphosphate; L-Cysteine; beta-Alanine; Uracil; 3-Methyl-2-oxobutanoic acid; L-Valine; Acyl-carrier protein; 5,6-Dihydrouracil; (R)-Pantoate; Spermine; Pantetheine; Pantothenate; Dephospho-CoA; 2-Dehydropantoate; (R)-4-Dehydropantoate; (R)-3,3-Dimethylmalate; Pantetheine 4'-phosphate; 3-Ureidopropionate; D-4'-Phosphopantothenate; Apo-[acyl-carrier protein]; N-((R)-Pantothenoyl)-L-cysteine; (R)-2,3-Dihydroxy-3-methylbutanoate; (R)-4'-Phosphopantothenoyl-L-cysteine; 3-Aminopropanal; Pantothenol; (S)-2-Acetolactate; (R)-4-Phosphopantoate

This pathway is Pantothenate and CoA biosynthesis - Sinorhizobium kummerowiae.
KEGG pathway skm00770
Class: Metabolism > Metabolism of cofactors and vitamins

## Modules complete in this genome
* Valine/isoleucine biosynthesis, pyruvate => valine / 2-oxobutanoate => isoleucine (M00019)
* Pyrimidine degradation, uracil => beta-alanine, thymine => 3-aminoisobutanoate (M00046)
* Coenzyme A biosynthesis, pantothenate => CoA (M00120)

## Related pathways
* Glycolysis / Gluconeogenesis; Pyrimidine metabolism; Alanine, aspartate and glutamate metabolism; Cysteine and methionine metabolism; Arginine and proline metabolism; beta-Alanine metabolism; Propanoate metabolism
